Peptidoglycan biosynthesis - Prevotella scopos
KEGG pathway pscj00550
Organism: Prevotella scopos (Prokaryotes > Bacteria > Bacteroidota > Prevotella)
Derived from the reference map by orthology, which does not show that the pathway is active here.
Only part of this genome's gene assignments is listed here.
Class: Metabolism > Glycan biosynthesis and metabolism

Reactions
UDP-N-acetyl-alpha-D-glucosamine => UDP-N-acetyl-3-(1-carboxyvinyl)-D-glucosamine. Phosphoenolpyruvate + UDP-N-acetyl-alpha-D-glucosamine <=> UDP-N-acetyl-3-(1-carboxyvinyl)-D-glucosamine + Orthophosphate (R00660, EC 2.5.1.7). Catalysed by UDP-N-acetylglucosamine 1-carboxyvinyltransferase: murA (J4856_06545).
UDP-N-acetyl-3-(1-carboxyvinyl)-D-glucosamine => UDP-N-acetylmuramate. UDP-N-acetylmuramate + NAD+ <=> UDP-N-acetyl-3-(1-carboxyvinyl)-D-glucosamine + NADH + H+ (R03191, EC 1.3.1.98). Catalysed by UDP-N-acetylmuramate dehydrogenase: murB (J4856_03555).
UDP-N-acetylmuramate => UDP-N-acetylmuramoyl-L-alanine. ATP + UDP-N-acetylmuramate + L-Alanine <=> ADP + Orthophosphate + UDP-N-acetylmuramoyl-L-alanine (R03193, EC 6.3.2.8). Catalysed by UDP-N-acetylmuramate--alanine ligase: J4856_06325.
UDP-N-acetylmuramoyl-L-alanine => UDP-N-acetylmuramoyl-L-alanyl-D-glutamate. ATP + UDP-N-acetylmuramoyl-L-alanine + D-Glutamate <=> ADP + Orthophosphate + UDP-N-acetylmuramoyl-L-alanyl-D-glutamate (R02783, EC 6.3.2.9). Catalysed by UDP-N-acetylmuramoylalanine--D-glutamate ligase: murD (J4856_06340).
UDP-N-acetylmuramoyl-L-alanyl-gamma-D-glutamyl-L-lysine + D-Alanyl-D-alanine => UDPMurNAc(oyl-L-Ala-D-gamma-Glu-L-Lys-D-Ala-D-Ala). ATP + UDP-N-acetylmuramoyl-L-alanyl-gamma-D-glutamyl-L-lysine + D-Alanyl-D-alanine <=> ADP + Orthophosphate + UDPMurNAc(oyl-L-Ala-D-gamma-Glu-L-Lys-D-Ala-D-Ala) (R04573, EC 6.3.2.10). Catalysed by Alr-MurF fusion protein: J4856_00090; UDP-N-acetylmuramoyl-tripeptide--D-alanyl-D-alanine ligase: J4856_11575.
UDPMurNAc(oyl-L-Ala-D-gamma-Glu-L-Lys-D-Ala-D-Ala) + di-trans,poly-cis-Undecaprenyl phosphate => MurAc(oyl-L-Ala-D-gamma-Glu-L-Lys-D-Ala-D-Ala)-diphospho-undecaprenol. UDPMurNAc(oyl-L-Ala-D-gamma-Glu-L-Lys-D-Ala-D-Ala) + di-trans,poly-cis-Undecaprenyl phosphate <=> UMP + MurAc(oyl-L-Ala-D-gamma-Glu-L-Lys-D-Ala-D-Ala)-diphospho-undecaprenol (R05629, EC 2.7.8.13). Catalysed by phospho-N-acetylmuramoyl-pentapeptide-transferase: J4856_06345.
UDP-N-acetylmuramoyl-L-alanyl-D-glutamate => UDP-N-acetylmuramoyl-L-alanyl-gamma-D-glutamyl-meso-2,6-diaminopimelate. ATP + UDP-N-acetylmuramoyl-L-alanyl-D-glutamate + meso-2,6-Diaminoheptanedioate <=> ADP + Orthophosphate + UDP-N-acetylmuramoyl-L-alanyl-gamma-D-glutamyl-meso-2,6-diaminopimelate (R02788, EC 6.3.2.13). Catalysed by UDP-N-acetylmuramoyl-L-alanyl-D-glutamate--2,6-diaminopimelate ligase: J4856_06350.
UDP-N-acetylmuramoyl-L-alanyl-gamma-D-glutamyl-meso-2,6-diaminopimelate + D-Alanyl-D-alanine => UDP-N-acetylmuramoyl-L-alanyl-D-glutamyl-6-carboxy-L-lysyl-D-alanyl-D-alanine. ATP + UDP-N-acetylmuramoyl-L-alanyl-gamma-D-glutamyl-meso-2,6-diaminopimelate + D-Alanyl-D-alanine <=> ADP + Orthophosphate + UDP-N-acetylmuramoyl-L-alanyl-D-glutamyl-6-carboxy-L-lysyl-D-alanyl-D-alanine (R04617, EC 6.3.2.10). Catalysed by Alr-MurF fusion protein: J4856_00090; UDP-N-acetylmuramoyl-tripeptide--D-alanyl-D-alanine ligase: J4856_11575.
UDP-N-acetylmuramoyl-L-alanyl-D-glutamyl-6-carboxy-L-lysyl-D-alanyl-D-alanine + di-trans,poly-cis-Undecaprenyl phosphate => Undecaprenyl-diphospho-N-acetylmuramoyl-L-alanyl-D-glutamyl-meso-2,6-diaminopimeloyl-D-alanyl-D-alanine. UDP-N-acetylmuramoyl-L-alanyl-D-glutamyl-6-carboxy-L-lysyl-D-alanyl-D-alanine + di-trans,poly-cis-Undecaprenyl phosphate <=> UMP + Undecaprenyl-diphospho-N-acetylmuramoyl-L-alanyl-D-glutamyl-meso-2,6-diaminopimeloyl-D-alanyl-D-alanine (R05630, EC 2.7.8.13). Catalysed by phospho-N-acetylmuramoyl-pentapeptide-transferase: J4856_06345.
UDP-N-acetyl-3-(1-carboxyvinyl)-D-glucosamine => UDP-N-acetylmuramate. UDP-N-acetylmuramate + NADP+ <=> UDP-N-acetyl-3-(1-carboxyvinyl)-D-glucosamine + NADPH + H+ (R03192, EC 1.3.1.98). Catalysed by UDP-N-acetylmuramate dehydrogenase: murB.
D-Alanine <=> D-Alanyl-D-alanine. ATP + 2 D-Alanine <=> ADP + Orthophosphate + D-Alanyl-D-alanine (R01150, EC 6.3.2.4). Catalysed by D-alanine-D-alanine ligase: J4856_11390.
trans,trans-Farnesyl diphosphate => di-trans,poly-cis-Undecaprenyl diphosphate. trans,trans-Farnesyl diphosphate + 8 Isopentenyl diphosphate <=> di-trans,poly-cis-Undecaprenyl diphosphate + 8 Diphosphate (R06447, EC 2.5.1.31). Catalysed by undecaprenyl diphosphate synthase: J4856_12375.
di-trans,poly-cis-Undecaprenyl diphosphate => di-trans,poly-cis-Undecaprenyl phosphate. di-trans,poly-cis-Undecaprenyl diphosphate + H2O <=> di-trans,poly-cis-Undecaprenyl phosphate + Orthophosphate (R05627, EC 3.6.1.27). Catalysed by undecaprenyl-diphosphatase: J4856_07740; undecaprenyl-diphosphatase: J4856_02485.

Other genes on the map
J4856_06355: transpeptidase family protein [K03587; EC 3.4.16.4]
J4856_10720: penicillin-binding protein [K03587; EC 3.4.16.4]
mtgA (J4856_02020): monofunctional biosynthetic peptidoglycan transglycosylase [K03814; EC 2.4.99.28]
J4856_02590: transglycosylase domain-containing protein [K05366; EC 2.4.99.28, 3.4.16.4]
J4856_09030: penicillin-binding protein [K05366; EC 2.4.99.28, 3.4.16.4]
J4856_02225: penicillin-binding protein [K05515; EC 3.4.16.4]
mrdA (J4856_07375): penicillin-binding protein 2 [K05515; EC 3.4.16.4]
dacB (J4856_10925): D-alanyl-D-alanine carboxypeptidase/D-alanyl-D-alanine-endopeptidase [K07259; EC 3.4.16.4, 3.4.21.-]
